Cell division > meiotic recombination > meiotic crossover > class I interference-sensitive crossover pathway > MutS-gamma Holliday junction stabilizing heterodimer
Solanum lycopersicum, MapMan bin assignment (MapMan store resource 539)

Identifier: 13.3.5.1.3
Parent bin: Cell division > meiotic recombination > meiotic crossover > class I interference-sensitive crossover pathway
Child terms with annotated genes: Cell division > meiotic recombination > meiotic crossover > class I interference-sensitive crossover pathway > MutS-gamma Holliday junction stabilizing heterodimer > component MSH4 (1); Cell division > meiotic recombination > meiotic crossover > class I interference-sensitive crossover pathway > MutS-gamma Holliday junction stabilizing heterodimer > component MSH5 (1)

Cell division > meiotic recombination > meiotic crossover > class I interference-sensitive crossover pathway > MutS-gamma Holliday junction stabilizing heterodimer > component MSH4 (1):
LOC101263336

Cell division > meiotic recombination > meiotic crossover > class I interference-sensitive crossover pathway > MutS-gamma Holliday junction stabilizing heterodimer > component MSH5 (1):
Solyc10g018530
